A KEGG organism pathway
Organism: Cryobacterium sp. LW097 (Prokaryotes > Bacteria > Actinomycetota > Cryobacterium)
Genes are placed on KEGG's reference pathway by orthology. The organism may not use every step.

Interactions and regulation (reference wiring, genes placed by orthology)
Key: -> activation, -| inhibition, => induced expression, =| repressed expression, --- binding, -+- dissociation, ..> indirect effect, -/- lost interaction, ... state change.
B7495_00425 [penP] -| beta-Lactam antibiotics
beta-Lactam antibiotics -| B7495_07680 [ftsI]
beta-Lactam antibiotics -> B7495_05040 [oppA] group (B7495_05040 [oppA], B7495_05045 [oppB], B7495_05050 [oppC], B7495_05055 [oppF]) (indirect effect)
beta-Lactam antibiotics -> B7495_07855 [blaR1]
B7495_05040 [oppA] group -> B7495_16505 [nagZ] (indirect effect)

Genes
B7495_16505: hypothetical protein [K01207; EC 3.2.1.52]
B7495_05040: ABC transporter substrate-binding protein [K15580]
B7495_05045: ABC transporter permease [K15581]
B7495_05050: peptide ABC transporter permease [K15582]
B7495_05055: ABC transporter ATP-binding protein [K10823, K15583]
B7495_07855: peptidase M48 [K02172]
B7495_00425: serine hydrolase [K17836; EC 3.5.2.6]
B7495_07680: peptidoglycan glycosyltransferase [K03587; EC 3.4.16.4]

This pathway is beta-Lactam resistance - Cryobacterium sp. LW097.
KEGG pathway cry01501
Class: Human Diseases > Drug resistance: antimicrobial

The beta-lactam antibiotics are the most widely used group of antibiotics, which exert their effect by interfering with the structural crosslinking of peptidoglycans in bacterial cell walls. Over the past decades, a rapid increase in the number of beta-lactam-resistant clinical isolates is observed. Bacterial resistance to beta-lactam antibiotics can be achieved by any of the following strategies: producing inactivating enzymes called beta-lactamases, altering the beta-lactam targets of penicillin-binding proteins (PBPs), reducing transport of beta-lactams into the periplasmic space via changes in porins, and using the mechanisms for exclusion of beta-lactams by way of efflux pumps. Resistance may result from intrinsic properties of organisms, through gene mutations, and through plasmid- and transposon-specified genes.
